Styrene degradation - Piscirickettsia salmonis
KEGG pathway psal00643
Organism: Piscirickettsia salmonis (Prokaryotes > Bacteria > other Gammaproteobacteria > Piscirickettsia)
Projected from a reference pathway through KEGG orthologs, so not all of it need apply to this organism.
Class: Metabolism > Xenobiotics biodegradation and metabolism

Reactions:
Homogentisate => 4-Maleylacetoacetate. Homogentisate + Oxygen <=> 4-Maleylacetoacetate (R02519, EC 1.13.11.5). Catalysed by homogentisate 1,2-dioxygenase: PSLF89_2165.
4-Maleylacetoacetate <=> 4-Fumarylacetoacetate (R03181, EC 5.2.1.2). Catalysed by maleylacetoacetate isomerase: PSLF89_225.
4-Fumarylacetoacetate => Fumarate + Acetoacetate. Acetoacetate + Fumarate <=> 4-Fumarylacetoacetate + H2O (R01364, EC 3.7.1.2). Catalysed by fumarylacetoacetate (FAA) hydrolase: PSLF89_226.
